Organism: Kerstersia gyiorum. Proteins placed by automatic annotation (unreviewed entries).

Member: 3-deoxy-8-phosphooctulonate synthase (EC 2.5.1.55). Genes: kdsA (AAV32_00680, A0A171KVH6)
  D-arabinose 5-phosphate + phosphoenolpyruvate + H2O = 3-deoxy-alpha-D-manno-2-octulosonate-8-phosphate + phosphate [RHEA:14053]

Pathway: lipopolysaccharide biosynthesis (bacterial outer membrane biogenesis) in Kerstersia gyiorum.
